Cysteine and methionine metabolism - Dickeya lacustris
KEGG pathway dlc00270
Organism: Dickeya lacustris (Prokaryotes > Bacteria > Enterobacteria > Dickeya)
The steps and any description are KEGG's general ones. This genome's genes are matched to them by orthology.
Class: Metabolism > Amino acid metabolism

[Methionine salvage pathway (module M00034, complete in this genome)]
1) L-Methionine => S-Adenosyl-L-methionine. Orthophosphate + Diphosphate + S-Adenosyl-L-methionine <=> ATP + L-Methionine + H2O (R00177, EC 2.5.1.6). Catalysed by S-adenosylmethionine synthetase: metK (O1Q98_14180).
2) S-Adenosyl-L-methionine => S-Adenosylmethioninamine. S-Adenosyl-L-methionine + H+ <=> S-Adenosylmethioninamine + CO2 (R00178, EC 4.1.1.50). Catalysed by S-adenosylmethionine decarboxylase: speD (O1Q98_06970).
3) S-Adenosylmethioninamine => 5'-Methylthioadenosine. S-Adenosylmethioninamine + Putrescine <=> 5'-Methylthioadenosine + Spermidine (R01920, EC 2.5.1.16). Catalysed by spermidine synthase: speE (O1Q98_06965).
4) 5'-Methylthioadenosine => 5-Methylthio-D-ribose. 5'-Methylthioadenosine + H2O <=> Adenine + 5-Methylthio-D-ribose (R01401, EC 3.2.2.9). Catalysed by adenosylhomocysteine nucleosidase: mtnN (O1Q98_06840).
5) 5-Methylthio-D-ribose => S-Methyl-5-thio-D-ribose 1-phosphate. ATP + 5-Methylthio-D-ribose <=> ADP + S-Methyl-5-thio-D-ribose 1-phosphate (R04143, EC 2.7.1.100). Catalysed by 5-methylthioribose kinase: mtnK (O1Q98_15975).
* Alternative to steps 4-5: 5'-Methylthioadenosine => S-Methyl-5-thio-D-ribose 1-phosphate. 5'-Methylthioadenosine + Orthophosphate <=> Adenine + S-Methyl-5-thio-D-ribose 1-phosphate (R01402, EC 2.4.2.28). Catalysed by purine-nucleoside/S-methyl-5'-thioadenosine phosphorylase / adenosine deaminase: yfiH (O1Q98_07070).
6) S-Methyl-5-thio-D-ribose 1-phosphate <=> S-Methyl-5-thio-D-ribulose 1-phosphate (R04420, EC 5.3.1.23). Catalysed by methylthioribose-1-phosphate isomerase: mtnA (O1Q98_15970).
7) S-Methyl-5-thio-D-ribulose 1-phosphate => 2,3-Diketo-5-methylthiopentyl-1-phosphate. S-Methyl-5-thio-D-ribulose 1-phosphate <=> 2,3-Diketo-5-methylthiopentyl-1-phosphate + H2O (R07392, EC 4.2.1.109). Catalysed by methylthioribulose-1-phosphate dehydratase: O1Q98_15955.
8) 2,3-Diketo-5-methylthiopentyl-1-phosphate => 2-Hydroxy-3-keto-5-methylthiopentenyl-1-phosphate. Reaction R07393. No gene is listed for this step.
9) 2-Hydroxy-3-keto-5-methylthiopentenyl-1-phosphate => 1,2-Dihydroxy-5-(methylthio)pent-1-en-3-one. Reaction R07394. No gene is listed for this step.
* Alternative to steps 8-9: 2,3-Diketo-5-methylthiopentyl-1-phosphate => 1,2-Dihydroxy-5-(methylthio)pent-1-en-3-one. 2,3-Diketo-5-methylthiopentyl-1-phosphate + H2O <=> 1,2-Dihydroxy-5-(methylthio)pent-1-en-3-one + Orthophosphate (R07395, EC 3.1.3.77). Catalysed by enolase-phosphatase E1: mtnC (O1Q98_15960).
10) 1,2-Dihydroxy-5-(methylthio)pent-1-en-3-one => 4-Methylthio-2-oxobutanoic acid. 1,2-Dihydroxy-5-(methylthio)pent-1-en-3-one + Oxygen <=> 4-Methylthio-2-oxobutanoic acid + Formate (R07364, EC 1.13.11.54). Catalysed by 1,2-dihydroxy-3-keto-5-methylthiopentene dioxygenase: O1Q98_15965.
11) 4-Methylthio-2-oxobutanoic acid => L-Methionine. 4-Methylthio-2-oxobutanoic acid + L-Glutamate <=> L-Methionine + 2-Oxoglutarate (R07396, EC 2.6.1.57). Catalysed by aromatic-amino-acid transaminase: O1Q98_15080.

[Methionine biosynthesis, aspartate => homoserine => methionine (module M00017, complete in this genome)]
1) L-Aspartate => 4-Phospho-L-aspartate. ATP + L-Aspartate <=> ADP + 4-Phospho-L-aspartate (R00480, EC 2.7.2.4). Catalysed by aspartate kinase: lysC (O1Q98_13885); bifunctional aspartokinase / homoserine dehydrogenase 1: thrA (O1Q98_14300); bifunctional aspartokinase / homoserine dehydrogenase 2: O1Q98_12580.
2) 4-Phospho-L-aspartate => L-Aspartate 4-semialdehyde. L-Aspartate 4-semialdehyde + Orthophosphate + NADP+ <=> 4-Phospho-L-aspartate + NADPH + H+ (R02291, EC 1.2.1.11). Catalysed by aspartate-semialdehyde dehydrogenase: asd (O1Q98_13100).
3) L-Aspartate 4-semialdehyde <=> L-Homoserine. L-Homoserine + NAD+ <=> L-Aspartate 4-semialdehyde + NADH + H+ (R01773, EC 1.1.1.3). Catalysed by bifunctional aspartokinase / homoserine dehydrogenase 1: thrA; bifunctional aspartokinase / homoserine dehydrogenase 2: O1Q98_12580. Alternatively: L-Homoserine + NADP+ <=> L-Aspartate 4-semialdehyde + NADPH + H+ (R01775, EC 1.1.1.3). Catalysed by bifunctional aspartokinase / homoserine dehydrogenase 1: thrA; bifunctional aspartokinase / homoserine dehydrogenase 2: O1Q98_12580.
4) L-Homoserine <=> O-Succinyl-L-homoserine. Succinyl-CoA + L-Homoserine <=> CoA + O-Succinyl-L-homoserine (R01777, EC 2.3.1.46). Catalysed by homoserine O-succinyltransferase/O-acetyltransferase: metA (O1Q98_13840).
5) O-Succinyl-L-homoserine => L-Cystathionine. O-Succinyl-L-homoserine + L-Cysteine <=> L-Cystathionine + Succinate (R03260, EC 2.5.1.48). Catalysed by cystathionine gamma-synthase: metB (O1Q98_12575).
6) From the product of step 3: L-Homoserine => O-Phospho-L-homoserine. ATP + L-Homoserine <=> ADP + O-Phospho-L-homoserine (R01771, EC 2.7.1.39). Catalysed by homoserine kinase: thrB (O1Q98_14305).
7) O-Phospho-L-homoserine => L-Cystathionine. Reaction R13363. No gene is listed for this step.
8) L-Cystathionine => L-Homocysteine. L-Cystathionine + H2O <=> L-Homocysteine + Ammonia + Pyruvate (R01286, EC 4.4.1.13). Catalysed by cysteine-S-conjugate beta-lyase: metC (O1Q98_09620).
9) L-Homocysteine => L-Methionine. 5-Methyltetrahydropteroyltri-L-glutamate + L-Homocysteine <=> Tetrahydropteroyltri-L-glutamate + L-Methionine (R04405, EC 2.1.1.14). Catalysed by 5-methyltetrahydropteroyltriglutamate--homocysteine methyltransferase: O1Q98_03240, metE (O1Q98_10525).

[Cysteine biosynthesis, methionine => cysteine (module M00609, partly present)]
1) L-Methionine => S-Adenosyl-L-methionine. Reaction R00177 (metK), as in step 1 of module M00034.
2) S-Adenosyl-L-methionine => S-Adenosyl-L-homocysteine. Reaction R10404. No gene is listed for this step.
3) S-Adenosyl-L-homocysteine => S-Ribosyl-L-homocysteine. S-Adenosyl-L-homocysteine + H2O <=> S-Ribosyl-L-homocysteine + Adenine (R00194, EC 3.2.2.9). Catalysed by adenosylhomocysteine nucleosidase: mtnN.
4) S-Ribosyl-L-homocysteine => L-Homocysteine. S-Ribosyl-L-homocysteine <=> (S)-4,5-Dihydroxypentane-2,3-dione + L-Homocysteine (R01291, EC 4.4.1.21). Catalysed by S-ribosylhomocysteine lyase: luxS (O1Q98_07145).
5) L-Homocysteine => L-Cystathionine. Reaction R10305. No gene is listed for this step.
6) L-Cystathionine <=> L-Cysteine. Reaction R01001. No gene is listed for this step.

[Further reactions]
* S-Adenosyl-L-methionine => S-Adenosyl-L-homocysteine. S-Adenosyl-L-methionine + DNA cytosine <=> S-Adenosyl-L-homocysteine + 5-Methylcytosine in DNA (R04858, EC 2.1.1.37). Catalysed by DNA (cytosine-5)-methyltransferase 1: O1Q98_01265, dcm (O1Q98_15235), O1Q98_18410.
* L-Serine <=> O-Acetyl-L-serine. L-Serine + Acetyl-CoA <=> O-Acetyl-L-serine + CoA (R00586, EC 2.3.1.30). Catalysed by serine O-acetyltransferase: cysE (O1Q98_10540).
* Methanethiol => L-Methionine. O-Acetyl-L-homoserine + Methanethiol <=> L-Methionine + Acetate (R00651, EC 2.5.1.49). Catalysed by O-acetylhomoserine (thiol)-lyase: O1Q98_06770.
* S-Adenosyl-L-methionine => N-Acyl-L-homoserine lactone + 5'-Methylthioadenosine. Acyl-[acyl-carrier protein] + S-Adenosyl-L-methionine <=> Acyl-carrier protein + 5'-Methylthioadenosine + N-Acyl-L-homoserine lactone (R08940, EC 2.3.1.184). Catalysed by acyl homoserine lactone synthase: O1Q98_12470.
* 1,2-Dihydroxy-5-(methylthio)pent-1-en-3-one => 3-(Methylthio)propanoate. 1,2-Dihydroxy-5-(methylthio)pent-1-en-3-one + Oxygen <=> 3-(Methylthio)propanoate + Formate + CO (R07363, EC 1.13.11.53). Catalysed by 1,2-dihydroxy-3-keto-5-methylthiopentene dioxygenase: O1Q98_15965.
* L-Homoserine => O-Acetyl-L-homoserine. Acetyl-CoA + L-Homoserine <=> CoA + O-Acetyl-L-homoserine (R01776, EC 2.3.1.31). Catalysed by homoserine O-succinyltransferase/O-acetyltransferase: metA.
* O-Acetyl-L-homoserine => L-Homocysteine. O-Acetyl-L-homoserine + Hydrogen sulfide <=> L-Homocysteine + Acetate (R01287, EC 2.5.1.49). Catalysed by O-acetylhomoserine (thiol)-lyase: O1Q98_06770.
* O-Acetyl-L-homoserine => L-Homocysteine. O-Acetyl-L-homoserine + Thiosulfate + Thioredoxin + H+ <=> L-Homocysteine + Sulfite + Thioredoxin disulfide + Acetate (R02026). Catalysed by cystathionine gamma-synthase: metB; O-acetylhomoserine (thiol)-lyase: O1Q98_06770.
* O-Acetyl-L-homoserine => L-Cystathionine. O-Acetyl-L-homoserine + L-Cysteine <=> L-Cystathionine + Acetate (R03217, EC 2.5.1.48). Catalysed by cystathionine gamma-synthase: metB.
* O-Succinyl-L-homoserine => 2-Oxobutanoate. O-Succinyl-L-homoserine + H2O <=> 2-Oxobutanoate + Succinate + Ammonia (R00999, EC 2.5.1.48). Catalysed by cystathionine gamma-synthase: metB.
* 2-Oxobutanoate <=> (S)-2-Aminobutanoate. (S)-2-Aminobutanoate + 2-Oxoglutarate <=> 2-Oxobutanoate + L-Glutamate (R10991, EC 2.6.1.42). Catalysed by branched-chain amino acid aminotransferase: ilvE (O1Q98_12715).
* (S)-2-Aminobutanoate => gamma-L-Glutamyl-L-2-aminobutyrate. ATP + L-Glutamate + (S)-2-Aminobutanoate <=> ADP + Orthophosphate + gamma-L-Glutamyl-L-2-aminobutyrate (R10993, EC 6.3.2.2). Catalysed by glutamate---cysteine ligase: gshA (O1Q98_07150).
* O-Succinyl-L-homoserine => L-Homocysteine. O-Succinyl-L-homoserine + Hydrogen sulfide <=> L-Homocysteine + Succinate (R01288, EC 2.5.1.48). Catalysed by cystathionine gamma-synthase: metB.
* L-Cysteine <=> Pyruvate. L-Cysteine + H2O <=> Hydrogen sulfide + Pyruvate + Ammonia (R00782, EC 4.4.1.13, 4.4.1.28). Catalysed by cysteine-S-conjugate beta-lyase: metC; L-cysteine desulfidase: O1Q98_17210.
* 3-Sulfino-L-alanine => 3-Sulfinylpyruvate. 3-Sulfino-L-alanine + 2-Oxoglutarate <=> 3-Sulfinylpyruvate + L-Glutamate (R02619, EC 2.6.1.1). Catalysed by aspartate aminotransferase: O1Q98_04130.
* Mercaptopyruvate => Pyruvate. Mercaptopyruvate + Thioredoxin <=> Hydrogen sulfide + Pyruvate + Thioredoxin disulfide (R03105, EC 2.8.1.2). Catalysed by thiosulfate/3-mercaptopyruvate sulfurtransferase: sseA (O1Q98_06475).
* L-Cysteine <=> Mercaptopyruvate. L-Cysteine + 2-Oxoglutarate <=> Mercaptopyruvate + Glutamate (R00896, EC 2.6.1.1). Catalysed by aspartate aminotransferase: O1Q98_04130.
* L-Cysteate <=> 3-Sulfopyruvate. L-Cysteate + 2-Oxoglutarate <=> 3-Sulfopyruvate + L-Glutamate (R02433, EC 2.6.1.1). Catalysed by aspartate aminotransferase: O1Q98_04130.
* L-Cystine => Thiocysteine. L-Cystine + H2O <=> Pyruvate + Ammonia + Thiocysteine (R02408, EC 4.4.1.13). Catalysed by cysteine-S-conjugate beta-lyase: metC.
* L-Serine => Dehydroalanine. L-Serine <=> Dehydroalanine + H2O (R00590, EC 4.3.1.17). Catalysed by L-serine dehydratase: O1Q98_02905, O1Q98_06255.
* O-Phospho-L-serine <=> 3-Phosphonooxypyruvate. O-Phospho-L-serine + 2-Oxoglutarate <=> 3-Phosphonooxypyruvate + L-Glutamate (R04173, EC 2.6.1.52). Catalysed by phosphoserine aminotransferase: serC (O1Q98_00775).
* 3-Phosphonooxypyruvate <=> 3-Phospho-D-glycerate. 3-Phospho-D-glycerate + NAD+ <=> 3-Phosphonooxypyruvate + NADH + H+ (R01513, EC 1.1.1.95). Catalysed by D-3-phosphoglycerate dehydrogenase / 2-oxoglutarate reductase: serA (O1Q98_14245), O1Q98_16660.
* O-Acetyl-L-serine => S-Sulfo-L-cysteine. O-Acetyl-L-serine + Thiosulfate <=> S-Sulfo-L-cysteine + Acetate (R03132, EC 2.5.1.144). Catalysed by S-sulfo-L-cysteine synthase (O-acetyl-L-serine-dependent): cysM (O1Q98_07585).
* L-Methionine S-oxide => L-Methionine. L-Methionine + Thioredoxin disulfide + H2O <=> L-Methionine S-oxide + Thioredoxin (R02025, EC 1.8.4.14). Catalysed by L-methionine (R)-S-oxide reductase: O1Q98_03345.
* (2R)-3-Sulfolactate <=> 3-Sulfopyruvate. (2R)-3-Sulfolactate + NAD+ <=> 3-Sulfopyruvate + NADH + H+ (R07136, EC 1.1.1.37). Catalysed by malate dehydrogenase: mdh (O1Q98_08550).

[Other genes on the map]
* cysK (O1Q98_07555): cysteine synthase

[Modules complete in this genome]
* Cysteine biosynthesis, serine => cysteine (M00021)
* Methionine salvage pathway (M00034)
* Methionine biosynthesis, aspartate => homoserine => methionine (M00017)
